Anaplerotic Reactions in Aliicoccus persicus IBRC M10081
Subsystem of EMBL GEMs Aliicoccus persicus IBRC M10081, a genome-scale metabolic model of Aliicoccus persicus IBRC M10081. It holds 3 reactions and 4 genes.
The model file names no subsystems; reactions are grouped by the subsystem or pathway that their identifiers have in BiGG, VMH, KEGG or MetaCyc, so a group may be only a fragment of its pathway.

1. Inorganic diphosphatase, EC 3.6.1.1
   H2O + Diphosphate => H+ + 2 Phosphate  (cytosol)
   Genes: WP_091473784.1 or WP_091475740.1 or WP_091476697.1

2. Inorganic triphosphatase, EC 3.6.1.25
   H2O + Inorganic triphosphate => H+ + Phosphate + Diphosphate  (cytosol)
   Genes: WP_091476697.1

3. Phosphoenolpyruvate carboxykinase, EC 4.1.1.49
   ATP + Oxaloacetate => ADP + CO2 + Phosphoenolpyruvate  (cytosol)
   Genes: WP_091473906.1